Tetrahydrofolate biosynthesis in Leptospira congkakensis

Class: Cofactor biosynthesis. Proteins placed by automatic annotation (unreviewed entries).

Sub-pathway: 7,8-dihydrofolate from 2-amino-4-hydroxy-6-hydroxymethyl-7,8-dihydropteridine diphosphate and 4-aminobenzoate
Step 1 of 2: dihydropteroate synthase (EC 2.5.1.15). Genes: folP (EHQ69_03895, A0A4Z1A0N3)
  (7,8-dihydropterin-6-yl)methyl diphosphate + 4-aminobenzoate = 7,8-dihydropteroate + diphosphate [RHEA:19949]

Not placed at a step:
Other members. Genes: folK (EHQ69_06465, A0A4Z1A625)
